Organism: Oropetium thomaeum
Source: OthomaeumCyc enzyme list, placed on PMN pathways by enzyme name (computationally predicted pathway/genome database)

Reactions in order:
1. ATP + β-D-fructofuranose 6-phosphate => H+ + ADP + β-D-fructofuranose 1,6-bisphosphate (EC 2.7.1.11)
   enzyme: 6-phosphofructokinase, encoded by Oropetium_20150105_22742, Oropetium_20150105_06074, Oropetium_20150105_07365, Oropetium_20150105_06866, Oropetium_20150105_20969, Oropetium_20150105_02226, Oropetium_20150105_02462, Oropetium_20150105_24996, Oropetium_20150105_03617, Oropetium_20150105_12434, Oropetium_20150105_00172, Oropetium_20150105_03174
2. β-D-fructofuranose 6-phosphate + diphosphate => H+ + phosphate + β-D-fructofuranose 1,6-bisphosphate (EC 2.7.1.90)
   enzyme: diphosphate:fructose-6-phosphate 1-phosphotransferase, encoded by Oropetium_20150105_25984, Oropetium_20150105_15967, Oropetium_20150105_04145, Oropetium_20150105_19249, Oropetium_20150105_06810
3. β-D-fructofuranose 1,6-bisphosphate <=> glycerone phosphate + D-glyceraldehyde 3-phosphate (EC 4.1.2.13)
   enzyme: fructose-bisphosphate aldolase, encoded by Oropetium_20150105_13131, Oropetium_20150105_06950, Oropetium_20150105_14925, Oropetium_20150105_25002, Oropetium_20150105_28078, Oropetium_20150105_17473
   follows step 1
4. glycerone phosphate <=> D-glyceraldehyde 3-phosphate (EC 5.3.1.1)
   enzyme: triose-phosphate isomerase, encoded by Oropetium_20150105_18850, Oropetium_20150105_07121, Oropetium_20150105_06554
5. D-glyceraldehyde 3-phosphate + phosphate + NAD+ <=> H+ + 3-phospho-D-glyceroyl phosphate + NADH (EC 1.2.1.12)
   enzyme: glyceraldehyde-3-phosphate dehydrogenase, encoded by Oropetium_20150105_02675, Oropetium_20150105_22622, Oropetium_20150105_25479, Oropetium_20150105_18317, Oropetium_20150105_28004, Oropetium_20150105_20702
   follows step 3
6. 3-phospho-D-glyceroyl phosphate + ADP <=> 3-phospho-D-glycerate + ATP (EC 2.7.2.3)
   enzyme: phosphoglycerate kinase, encoded by Oropetium_20150105_15644, Oropetium_20150105_18305, Oropetium_20150105_03422, Oropetium_20150105_25794
7. D-glyceraldehyde 3-phosphate + NADP+ + H2O => 2 H+ + 3-phospho-D-glycerate + NADPH (EC 1.2.1.9)
   enzyme: NADP-dependent glyceraldehyde-3-phosphate dehydrogenase, encoded by Oropetium_20150105_02217
   follows step 4
8. 3-phospho-D-glycerate <=> 2-phospho-D-glycerate (EC 5.4.2.12)
   enzyme: 2,3-bisphosphoglycerate-independent phosphoglycerate mutase, encoded by Oropetium_20150105_01222, Oropetium_20150105_18683, Oropetium_20150105_24116
   follows step 6
9. 2-phospho-D-glycerate <=> phosphoenolpyruvate + H2O (EC 4.2.1.11)
   enzyme: enolase, encoded by Oropetium_20150105_05946, Oropetium_20150105_17028, Oropetium_20150105_09364, Oropetium_20150105_27682, Oropetium_20150105_22373, Oropetium_20150105_00803
10. H+ + phosphoenolpyruvate + ADP => pyruvate + ATP (EC 2.7.1.40)
   enzyme: pyruvate kinase, encoded by Oropetium_20150105_20106, Oropetium_20150105_07861, Oropetium_20150105_09176, Oropetium_20150105_15072, Oropetium_20150105_02080, Oropetium_20150105_09606, Oropetium_20150105_23016, Oropetium_20150105_10965, Oropetium_20150105_08225, Oropetium_20150105_18029, Oropetium_20150105_11712, Oropetium_20150105_01194

Genes (58): Oropetium_20150105_22742, Oropetium_20150105_06074, Oropetium_20150105_07365, Oropetium_20150105_06866, Oropetium_20150105_20969, Oropetium_20150105_02226, Oropetium_20150105_02462, Oropetium_20150105_24996, Oropetium_20150105_03617, Oropetium_20150105_12434, Oropetium_20150105_00172, Oropetium_20150105_03174, Oropetium_20150105_25984, Oropetium_20150105_15967, Oropetium_20150105_04145, Oropetium_20150105_19249, Oropetium_20150105_06810, Oropetium_20150105_13131, Oropetium_20150105_06950, Oropetium_20150105_14925, Oropetium_20150105_25002, Oropetium_20150105_28078, Oropetium_20150105_17473, Oropetium_20150105_18850, Oropetium_20150105_07121, Oropetium_20150105_06554, Oropetium_20150105_02675, Oropetium_20150105_22622, Oropetium_20150105_25479, Oropetium_20150105_18317, Oropetium_20150105_28004, Oropetium_20150105_20702, Oropetium_20150105_15644, Oropetium_20150105_18305, Oropetium_20150105_03422, Oropetium_20150105_25794, Oropetium_20150105_02217, Oropetium_20150105_01222, Oropetium_20150105_18683, Oropetium_20150105_24116, Oropetium_20150105_05946, Oropetium_20150105_17028, Oropetium_20150105_09364, Oropetium_20150105_27682, Oropetium_20150105_22373, Oropetium_20150105_00803, Oropetium_20150105_20106, Oropetium_20150105_07861, Oropetium_20150105_09176, Oropetium_20150105_15072, Oropetium_20150105_02080, Oropetium_20150105_09606, Oropetium_20150105_23016, Oropetium_20150105_10965, Oropetium_20150105_08225, Oropetium_20150105_18029, Oropetium_20150105_11712, Oropetium_20150105_01194

The pathway described above is: glycolysis IV (plant cytosol)

Identifier: PWY-1042
Synonyms: glycolysis 4
Pathway class: Glycolysis
Part of: superpathway of cytosolic glycolysis (plants), pyruvate dehydrogenase and TCA cycle
Linked pathways: β-D-fructofuranose 6-phosphate -> sucrose degradation III (sucrose invertase)
Evidence in the reference record: computational

Summary (from the reference record of this pathway):
General Background Glycolysis, which was first studied as a pathway for the utilization of glucose, is one of the components of central metabolism, the other two being the pentose phosphate pathway and the TCA cycle II (plants and fungi). As such, its functioning is essential under all conditions of growth because it produces six (β-D-glucose 6-phosphate, β-D-fructofuranose 6-phosphate, glycerone phosphate, 3-phospho-D-glycerate, phosphoenolpyruvate, and pyruvate) of the 13 precursor metabolites that are the starting materials for the biosynthesis of building blocks for macromolecules and other needed small molecules. Glycolysis can be found, if at least in part, in all organisms. Glycolysis has evolved as a catabolic anaerobic pathway that fulfills two essential functions: i) it oxidizes hexoses to generate ATP, reductants and pyruvate, and ii) it is an amphibolic pathway (pathway that involves both catabolism and anabolism) because it can reversibly produce hexoses from various low-molecular weight molecules. Because various degradation pathways feed into glycolysis at many different points, glycolysis or portions of it run in the forward or reverse direction, depending on the carbon source being utilized, in order to satisfy the cell's need for precursor metabolites. This switching of direction is possible because all but two of the enzymatic reactions comprising glycolysis are reversible, and the conversions catalyzed by the two exceptions are rendered functionally reversible by other enzymes (fructose-1,6-bisphosphatase I and phosphoenolpyruvate synthetase) that catalyze different irreversible reactions flowing in the opposite direction. About This Pathway In plants, glycolysis is the predominant pathway fueling respiration (see TCA cycle I (prokaryotic)) because, unlike animal mitochondria, plant mitochondria rarely respire fatty acids. In plants, this pathway occurs in two different subcellular locations: the cytosol and plastids, which are the sites of sucrose degradation III (sucrose invertase) and starch degradation I, respectively. Whereas the plastidic glycolysis pathway (see glycolysis I (from glucose 6-phosphate)) is identical to the conventional microbial glycolysis, the cytosolic pathway (i.e. this pathway) is slightly modified. These pathways can interact with one another though the action of highly selective transporters present in the inner plastid envelope. In chloroplasts in the dark, as well as in plastids of non-photosynthetic tissues, the primary function of glycolysis I (from glucose 6-phosphate) is the degradation of starch to generate carbon skeletons, reductants and ATP for anabolic pathways such as that of fatty acid biosynthesis initiation I via pyruvate decarboxylation to acetyl CoA. In the cytosol, the same products are generated from the degradation of sucrose. In the cytosol, there are two alternative reactions to the plastidic pathway: EC 2.7.1.90 and EC 1.2.1.9. The former represents an alternative to EC 2.7.1.11; this reaction utilizes diphosphate rather than ATP to convert β-D-fructofuranose 6-phosphate to β-D-fructofuranose 1,6-bisphosphate. The plant cytosol lacks soluble inorganic alkaline pyrophosphatases (PPiases) and, consequently, contains higher concentrations of diphosphate (up to 0.3 mM ). It has been proposed that the utilization of pyrophosphate rather than that of ATP in glycolysis is favored under nutritional Pi deprivation or oxygen deficiency [PMID 15012287]. The latter reaction, EC 1.2.1.9, provides a bypass between D-glyceraldehyde 3-phosphate and 3-phospho-D-glycerate, which allows for their conversion without phosphorylation by a non-phosphorylating glyceraldehyde 3-P dehydrogenase [PMID 15012287, 16927206]. This reaction produces NADPH but not ATP.
